SETD7
Organism: Homo sapiens
Modification: phosphorylation
Evidence: text mining, prediction, high-throughput screens or automatic expansion of pathway diagrams; not curated as such by hand; the effect may be indirect
Protein name: Histone-lysine N-methyltransferase SETD7

Proteins and sites reported downstream:
DNMT1: Ser143 [Sparser; PMID 29416619]